Organism: Niallia alba. Proteins placed by automatic annotation (unreviewed entries).

Sub-pathway: (S)-allantoin from urate
Step 3 of 3: 2-oxo-4-hydroxy-4-carboxy-5-ureidoimidazoline decarboxylase (EC 4.1.1.97). Genes: uraD (HHU08_12420, A0A7Y0K945)
  5-hydroxy-2-oxo-4-ureido-2,5-dihydro-1H-imidazole-5-carboxylate + H(+) = (S)-allantoin + CO2 [RHEA:26301]

Pathway: urate degradation (purine metabolism) in Niallia alba.
